CDP-diacylglycerol biosynthesis in Mobilisporobacter senegalensis

Class: Phospholipid metabolism. Proteins placed by automatic annotation (unreviewed entries).

Sub-pathway: CDP-diacylglycerol from sn-glycerol 3-phosphate
Step 3 of 3: phosphatidate cytidylyltransferase (EC 2.7.7.41). Genes: EDD66_102460 (A0A3N1XVZ8)
  a 1,2-diacyl-sn-glycero-3-phosphate + CTP + H(+) = a CDP-1,2-diacyl-sn-glycerol + diphosphate [RHEA:16229]
